# Protein modification > protein folding > protein folding catalyst (Cyclophilin)

Organism: Cenchrus purpureus
Source: MapMan bin assignment (PLAZA 5.0)

Genes assigned to this bin (46):
- GWHGAORA000484
- GWHGAORA002348
- GWHGAORA004171
- GWHGAORA006618
- GWHGAORA007406
- GWHGAORA008714
- GWHGAORA008724
- GWHGAORA010011
- GWHGAORA012358
- GWHGAORA015030
- GWHGAORA015788
- GWHGAORA016795
- GWHGAORA017525
- GWHGAORA020203
- GWHGAORA020220
- GWHGAORA023847
- GWHGAORA025378
- GWHGAORA026632
- GWHGAORA028703
- GWHGAORA028875
- GWHGAORA028876
- GWHGAORA028877
- GWHGAORA032669
- GWHGAORA032929
- GWHGAORA032963
- GWHGAORA037309
- GWHGAORA039112
- GWHGAORA042042
- GWHGAORA042046
- GWHGAORA046855
- GWHGAORA047556
- GWHGAORA048398
- GWHGAORA049160
- GWHGAORA049168
- GWHGAORA050421
- GWHGAORA053097
- GWHGAORA053802
- GWHGAORA053818
- GWHGAORA054959
- GWHGAORA057684
- GWHGAORA057685
- GWHGAORA058079
- GWHGAORA058087
- GWHGAORA058784
- GWHGAORA059283
- GWHGAORA060827

Identifier: 18.13.1
Parent bin: Protein modification > protein folding
